# Protein modification > phosphorylation > TKL protein kinase superfamily > protein kinase (WAK/WAKL)

Organism: Salvia bowleyana
Source: MapMan bin assignment (PLAZA 5.0)

Genes assigned to this bin (37):
SalBow3G2376, SalBow7G0041, SalBow7G0552, SalBow7G4517, SalBow5G1340, SalBow5G5290, SalBow8G0864, SalBow6G4538, SalBow4G0187, SalBow8G5601, SalBow5G1484, SalBow8G3891, SalBow1G8129, SalBow1G5777, SalBow4G2999, SalBow7G3215, SalBow3G0348, SalBow8G1080, SalBow7G1256, SalBow5G4819, SalBow5G3739, SalBow7G3876, SalBow6G5809, SalBow2G0294, SalBow1G2123,
SalBow1G8607, SalBow1G3016, SalBow6G3546, SalBow6G2686, SalBow5G4828, SalBow7G2284, SalBow4G1022, SalBow1G8034, SalBow7G3404, SalBow1G3192, SalBow1G1629, SalBow7G2346

Identifier: 18.4.1.25
Parent bin: Protein modification > phosphorylation > TKL protein kinase superfamily
